Pathway: alpha-Linolenic acid metabolism - Haloferax gibbonsii
KEGG pathway hgi00592
Organism: Haloferax gibbonsii (Prokaryotes > Archaea > Methanobacteriota > Haloferax)
The steps and any description are KEGG's general ones. This genome's genes are matched to them by orthology.
Only part of this genome's gene assignments is listed here.
Class: Metabolism > Lipid metabolism

Reactions
  3-Oxo-OPC8-CoA => OPC6-CoA. OPC6-CoA + Acetyl-CoA <=> CoA + 3-Oxo-OPC8-CoA (R07891, EC 2.3.1.16). Catalysed by acetyl-CoA acyltransferase: ABY42_09285.
  3-Oxo-OPC6-CoA => OPC4-CoA. OPC4-CoA + Acetyl-CoA <=> CoA + 3-Oxo-OPC6-CoA (R07895, EC 2.3.1.16). Catalysed by acetyl-CoA acyltransferase: ABY42_09285.
  3-Oxo-OPC4-CoA => (+)-7-Isojasmonic acid CoA. (+)-7-Isojasmonic acid CoA + Acetyl-CoA <=> CoA + 3-Oxo-OPC4-CoA (R07899, EC 2.3.1.16). Catalysed by acetyl-CoA acyltransferase: ABY42_09285.
